# Myxococcaceae AMB_02

Carbohydrate-active enzymes of this genome, by CAZy family (locus or protein name [GenBank protein]).
Taxonomy ID: 31
Lineage: cellular organisms; Bacteria; Pseudomonadati; Myxococcota; Myxococcia; Myxococcales; Cystobacterineae
Glycoside Hydrolases (GH) in 12 proteins; GlycosylTransferases (GT) in 21 proteins; Carbohydrate Esterases (CE) in 3 proteins; Carbohydrate-Binding Modules (CBM) in 3 proteins

GH13
  VZL98_02320 [WVH63807.1]
GH23
  VZL98_04125 [WVH64135.1]
GH25
  VZL98_02735 (fragment) [WVH63889.1]
  VZL98_02730 (fragment) [WVH63888.1]
GH73
  VZL98_05045 [WVH64298.1]
  VZL98_01735 [WVH63703.1]
GH77
  VZL98_10890 (MalQ) [WVH63186.1]
GH112
  VZL98_09810 (GnpA) [WVH62983.1]
GH129
  VZL98_02010 [WVH63753.1]
GH170
  VZL98_10830 [WVH63174.1]
GT2
  VZL98_08405 [WVH62714.1]
  VZL98_06670 [WVH62386.1]
  VZL98_03575 [WVH64050.1]
GT4
  VZL98_08190 [WVH62674.1]
  VZL98_03555 [WVH64046.1]
  VZL98_08395 [WVH62712.1]
  VZL98_08400 [WVH62713.1]
  VZL98_08260 [WVH62686.1]
  VZL98_07655 [WVH62571.1]
GT5
  VZL98_05075 (GlgA) [WVH64303.1]
GT28
  VZL98_04340 (fragment) [WVH64176.1]
  VZL98_04345 (fragment) [WVH64177.1]
GT35
  VZL98_10885 [WVH63185.1]
  VZL98_05080 (GlgP) [WVH64304.1]
GT51
  VZL98_04275 [WVH64164.1]
GT119
  VZL98_05130 [WVH64314.1]
  VZL98_02715 (RodA) [WVH63885.1]
  VZL98_04335 (FtsW) [WVH64175.1]
GT132
  VZL98_08185 [WVH62673.1]
GTnc
  VZL98_06660 [WVH62384.1]
  VZL98_08170 [WVH62670.1]
CE4
  VZL98_05225 [WVH64333.1]
  VZL98_09670 [WVH62958.1]
CE9
  VZL98_11580 (NagA) [WVH63316.1]
CBM12+CBM12
  VZL98_05020 [WVH64293.1]
CBM48+GH13
  VZL98_05060 (GlgB) [WVH64300.1]
  VZL98_05085 (PulA) [WVH64305.1]